Galactose metabolism in Rhizobacter koreensis

Class: Carbohydrate metabolism. Proteins placed by automatic annotation (unreviewed entries).

Member: UDP-glucose 4-epimerase (EC 5.1.3.2). Genes: galE (HQN59_08350, A0A7Y6NMA1)
  UDP-alpha-D-glucose = UDP-alpha-D-galactose [RHEA:22168]
